Oxidative phosphorylation in Rhizorhabdus dicambivorans

Class: Energy metabolism. Proteins placed by automatic annotation (unreviewed entries).

Member: cytochrome-c oxidase (EC 7.1.1.9). Genes: ccoN (COO09_18995, A0A2A4FPN8), ccoN (COO09_23765, A0A2A4FQQ5), ctaD (COO09_02615, A0A2A4G228)
  4 Fe(II)-[cytochrome c] + O2 + 8 H(+)(in) = 4 Fe(III)-[cytochrome c] + 2 H2O + 4 H(+)(out) [RHEA:11436]
Other members. Genes: ccoP (COO09_19010, A0A2A4FQK1), ccoP (COO09_23780, A0A2A4FQV5)
